Organism: Lactobacillus kimbladii. Proteins placed by automatic annotation (unreviewed entries).

Sub-pathway: D-glyceraldehyde 3-phosphate and glycerone phosphate from D-tagatose 6-phosphate
Step 1 of 2: tagatose-6-phosphate kinase (EC 2.7.1.144). Genes: JF75_16440 (A0A0F4LCY2), fruK (JF75_04420, A0A0F4LLD5), JF75_03390 (A0A0F4LMU7)
  D-tagatofuranose 6-phosphate + ATP = D-tagatofuranose 1,6-bisphosphate + ADP + H(+) [RHEA:12420]
Step 2 of 2: tagatose-bisphosphate aldolase (EC 4.1.2.40). Genes: lacD (JF75_04400, A0A0F4LM60)
  D-tagatofuranose 1,6-bisphosphate = D-glyceraldehyde 3-phosphate + dihydroxyacetone phosphate [RHEA:22948]

Pathway: D-tagatose 6-phosphate degradation (carbohydrate metabolism) in Lactobacillus kimbladii.
